L-lysine biosynthesis via DAP pathway in Siminovitchia acidinfaciens

Class: Amino-acid biosynthesis. Proteins placed by automatic annotation (unreviewed entries).

Sub-pathway: (S)-tetrahydrodipicolinate from L-aspartate
Step 1 of 4: aspartate kinase (EC 2.7.2.4). Genes: dapG (D4T97_009870, A0A429Y2T6), D4T97_005855 (A0A429Y4D5)
  L-aspartate + ATP = 4-phospho-L-aspartate + ADP [RHEA:23776]
Step 2 of 4: aspartate-semialdehyde dehydrogenase (EC 1.2.1.11). Genes: asd (D4T97_009865, A0A429Y2R3)
  L-aspartate 4-semialdehyde + phosphate + NADP(+) = 4-phospho-L-aspartate + NADPH + H(+) [RHEA:24284]
Step 3 of 4: 4-hydroxy-tetrahydrodipicolinate synthase (EC 4.3.3.7). Genes: hpaI (D4T97_011495, A0A429XZT0), dapA (D4T97_009875, A0A429Y2Q0)
  L-aspartate 4-semialdehyde + pyruvate = (2S,4S)-4-hydroxy-2,3,4,5-tetrahydrodipicolinate + H2O + H(+) [RHEA:34171]
Step 4 of 4: 4-hydroxy-tetrahydrodipicolinate reductase (EC 1.17.1.8). Genes: dapB (D4T97_012250, A0A429XY20)
  (S)-2,3,4,5-tetrahydrodipicolinate + NAD(+) + H2O = (2S,4S)-4-hydroxy-2,3,4,5-tetrahydrodipicolinate + NADH + H(+) [RHEA:35323]
  (S)-2,3,4,5-tetrahydrodipicolinate + NADP(+) + H2O = (2S,4S)-4-hydroxy-2,3,4,5-tetrahydrodipicolinate + NADPH + H(+) [RHEA:35331]

Sub-pathway: DL-2,6-diaminopimelate from (S)-tetrahydrodipicolinate
Step 1 of 1: diaminopimelate dehydrogenase (EC 1.4.1.16). Genes: D4T97_008655 (A0A429Y272)
  meso-2,6-diaminopimelate + NADP(+) + H2O = (S)-2-amino-6-oxoheptanedioate + NH4(+) + NADPH + H(+) [RHEA:13561]

Sub-pathway: L-lysine from DL-2,6-diaminopimelate
Step 1 of 1: diaminopimelate decarboxylase (EC 4.1.1.20). Genes: lysA (D4T97_017430, A0A429XV43), lysA (D4T97_012610, A0A429XYA2)
  meso-2,6-diaminopimelate + H(+) = L-lysine + CO2 [RHEA:15101]
